Organism: Asparagus officinalis
Source: MapMan bin assignment (PLAZA 5.0)

Genes assigned to this bin (1):
- evm.TU.AsparagusV1_05.486.V1.1

MapMan bin: Protein homeostasis > protein quality control > ER Quality Control (ERQC) machinery > BiP chaperone system > co-chaperone (ERdj3a)
Identifier: 19.1.1.2.2
Parent bin: Protein homeostasis > protein quality control > ER Quality Control (ERQC) machinery > BiP chaperone system
